A KEGG organism pathway
Organism: Providencia stuartii MRSN 2154 (Prokaryotes > Bacteria > Enterobacteria > Providencia)
Derived from the reference map by orthology, which does not show that the pathway is active here.

Reaction sequence 1:
Step 1: L-Glutamate => gamma-L-Glutamyl-L-cysteine. ATP + L-Glutamate + L-Cysteine <=> ADP + Orthophosphate + gamma-L-Glutamyl-L-cysteine (R00894, EC 6.3.2.2). Catalysed by glutamate---cysteine ligase: S70_05845.
Step 2: gamma-L-Glutamyl-L-cysteine => Glutathione. ATP + gamma-L-Glutamyl-L-cysteine + Glycine <=> ADP + Orthophosphate + Glutathione (R00497, EC 6.3.2.3). Catalysed by glutathione synthase: S70_06040.

Further reactions:
- 5-Oxoproline => L-Glutamate. ATP + 5-Oxoproline + 2 H2O <=> ADP + Orthophosphate + L-Glutamate (R00251, EC 3.5.2.9). Catalysed by 5-oxoprolinase (ATP-hydrolysing) subunit A: S70_02015.
- NADPH + Glutathione disulfide => NADP+ + Glutathione. 2 Glutathione + NADP+ <=> Glutathione disulfide + NADPH + H+ (R00115, EC 1.8.1.7). Catalysed by glutathione reductase (NADPH): S70_08895.
- Glutathione => Cys-Gly + L-Glutamate. Glutathione + H2O <=> Cys-Gly + L-Glutamate (R00494, EC 3.4.19.13). Catalysed by gamma-glutamyltranspeptidase / glutathione hydrolase: S70_06935.
- Cys-Gly => Glycine + L-Cysteine. Cys-Gly + H2O <=> L-Cysteine + Glycine (R00899, EC 3.4.11.1, 3.4.11.2, 3.4.11.23, 3.4.13.-). Catalysed by leucyl aminopeptidase: S70_12460; aminopeptidase N: pepN (S70_17235); dipeptidase D: S70_05915; PepB aminopeptidase: S70_02980.
- Glutathione + L-Amino acid => (5-L-Glutamyl)-L-amino acid + Cys-Gly. Glutathione + L-Amino acid <=> Cys-Gly + (5-L-Glutamyl)-L-amino acid (R01262, EC 2.3.2.2). Catalysed by gamma-glutamyltranspeptidase / glutathione hydrolase: S70_06935.
- RX + Glutathione => R-S-Glutathione. RX + Glutathione <=> Halide + R-S-Glutathione (R03522, EC 2.5.1.18). Catalysed by glutathione S-transferase: S70_04110, S70_08050, S70_16350, S70_17890, S70_19640, S70_19770.
- R-S-Glutathione => R-S-Cysteinylglycine + L-Glutamate. R-S-Glutathione + H2O <=> R-S-Cysteinylglycine + L-Glutamate (R03916, EC 2.3.2.2). Catalysed by gamma-glutamyltranspeptidase / glutathione hydrolase: S70_06935.
- R-S-Cysteinylglycine => S-Substituted L-cysteine + Glycine. R-S-Cysteinylglycine + H2O <=> S-Substituted L-cysteine + Glycine (R04951, EC 3.4.11.1, 3.4.11.2, 3.4.11.23, 3.4.13.-). Catalysed by leucyl aminopeptidase: S70_12460; aminopeptidase N: pepN; dipeptidase D: S70_05915; PepB aminopeptidase: S70_02980.
- NADP+ => NADPH. Isocitrate + NADP+ <=> 2-Oxoglutarate + CO2 + NADPH + H+ (R00267, EC 1.1.1.42). Catalysed by isocitrate dehydrogenase: S70_01440.
- NADP+ => NADPH. 6-Phospho-D-gluconate + NADP+ <=> D-Ribulose 5-phosphate + CO2 + NADPH + H+ (R01528, EC 1.1.1.44). Catalysed by 6-phosphogluconate dehydrogenase: S70_09625, S70_16280.
- NADP+ => NADPH. beta-D-Glucose 6-phosphate + NADP+ <=> D-Glucono-1,5-lactone 6-phosphate + NADPH + H+ (R02736, EC 1.1.1.363, 1.1.1.49). Catalysed by glucose-6-phosphate 1-dehydrogenase: S70_09620, S70_20340.
- L-Ornithine => Putrescine. L-Ornithine <=> Putrescine + CO2 (R00670, EC 4.1.1.17). Catalysed by ornithine decarboxylase: S70_07985.

The pathway described above: Glutathione metabolism - Providencia stuartii MRSN 2154
KEGG pathway psi00480
Class: Metabolism > Metabolism of other amino acids

Modules complete in this genome:
- Glutathione biosynthesis, glutamate => glutathione (M00118)
